DCAR_000747 targets
Daucus carota, PlantRegMap

Method: promoter scan with the factor's binding motif, no further support

Genes with the motif in their promoter (415):
DCAR_000311, DCAR_000585, DCAR_000586, DCAR_000668, DCAR_000772, DCAR_000958, DCAR_000974, DCAR_001029, DCAR_001050, DCAR_001084, DCAR_001168, DCAR_001170, DCAR_001216, DCAR_001494, DCAR_001542, DCAR_001543, DCAR_001611, DCAR_001646, DCAR_001651, DCAR_001699, DCAR_002086, DCAR_002296, DCAR_002555, DCAR_002585, DCAR_002734,
DCAR_002831, DCAR_002963, DCAR_002987, DCAR_003003, DCAR_003069, DCAR_003094, DCAR_003095, DCAR_003239, DCAR_003281, DCAR_003332, DCAR_003392, DCAR_003440, DCAR_003528, DCAR_003650, DCAR_003818, DCAR_003993, DCAR_004038, DCAR_004356, DCAR_004418, DCAR_004450, DCAR_004521, DCAR_004794, DCAR_004921, DCAR_004959, DCAR_005173,
DCAR_005185, DCAR_005211, DCAR_005280, DCAR_005306, DCAR_005354, DCAR_005454, DCAR_005563, DCAR_005600, DCAR_005643, DCAR_005699, DCAR_005715, DCAR_006020, DCAR_006036, DCAR_006046, DCAR_006108, DCAR_006261, DCAR_006358, DCAR_006365, DCAR_006369, DCAR_006438, DCAR_006565, DCAR_006574, DCAR_006579, DCAR_006634, DCAR_006658,
DCAR_006915, DCAR_006933, DCAR_007138, DCAR_007170, DCAR_007265, DCAR_007302, DCAR_007338, DCAR_007376, DCAR_007456, DCAR_007602, DCAR_007636, DCAR_007698, DCAR_007795, DCAR_007806, DCAR_007807, DCAR_007867, DCAR_007935, DCAR_007939, DCAR_008062, DCAR_008070, DCAR_008287, DCAR_008310, DCAR_008319, DCAR_008330, DCAR_008332,
DCAR_008412, DCAR_008527, DCAR_008552, DCAR_008708, DCAR_008811, DCAR_008870, DCAR_008914, DCAR_008962, DCAR_009033, DCAR_009053, DCAR_009126, DCAR_009146, DCAR_009147, DCAR_009182, DCAR_009183, DCAR_009554, DCAR_009666, DCAR_009672, DCAR_009713, DCAR_009725, DCAR_009827, DCAR_009836, DCAR_009947, DCAR_009951, DCAR_009981,
DCAR_010067, DCAR_010103, DCAR_010142, DCAR_010308, DCAR_010449, DCAR_010456, DCAR_010504, DCAR_010625, DCAR_010671, DCAR_010686, DCAR_010859, DCAR_011029, DCAR_011046, DCAR_011100, DCAR_011126, DCAR_011129, DCAR_011233, DCAR_011321, DCAR_011326, DCAR_011408, DCAR_011473, DCAR_011477, DCAR_011555, DCAR_011602, DCAR_011634,
DCAR_011680, DCAR_011716, DCAR_011855, DCAR_011921, DCAR_011944, DCAR_012182, DCAR_012358, DCAR_012391, DCAR_012477, DCAR_012625, DCAR_012759, DCAR_012920, DCAR_012977, DCAR_012979, DCAR_013026, DCAR_013144, DCAR_013183, DCAR_013321, DCAR_013544, DCAR_013633, DCAR_013717, DCAR_013724, DCAR_013872, DCAR_013926, DCAR_014094,
DCAR_014135, DCAR_014199, DCAR_014302, DCAR_014313, DCAR_014410, DCAR_014470, DCAR_014565, DCAR_014604, DCAR_014683, DCAR_014692, DCAR_014780, DCAR_014781, DCAR_014832, DCAR_014906, DCAR_014975, DCAR_015074, DCAR_015121, DCAR_015153, DCAR_015370, DCAR_015412, DCAR_015457, DCAR_015580, DCAR_015635, DCAR_015666, DCAR_015783,
DCAR_016100, DCAR_016105, DCAR_016128, DCAR_016272, DCAR_016389, DCAR_016419, DCAR_016519, DCAR_016520, DCAR_016543, DCAR_016607, DCAR_016619, DCAR_016655, DCAR_016775, DCAR_016791, DCAR_016881, DCAR_016921, DCAR_016996, DCAR_017130, DCAR_017237, DCAR_017271, DCAR_017396, DCAR_017406, DCAR_017423, DCAR_017791, DCAR_017792,
DCAR_017795, DCAR_017814, DCAR_017993, DCAR_018285, DCAR_018462, DCAR_018512, DCAR_018528, DCAR_018566, DCAR_018620, DCAR_018659, DCAR_018842, DCAR_018874, DCAR_019010, DCAR_019052, DCAR_019087, DCAR_019171, DCAR_019230, DCAR_019325, DCAR_019338, DCAR_019382, DCAR_019435, DCAR_019548, DCAR_019631, DCAR_019656, DCAR_019736,
DCAR_019737, DCAR_019744, DCAR_019866, DCAR_019925, DCAR_019970, DCAR_020000, DCAR_020019, DCAR_020131, DCAR_020251, DCAR_020526, DCAR_020785, DCAR_020820, DCAR_020840, DCAR_020874, DCAR_020952, DCAR_020953, DCAR_021031, DCAR_021247, DCAR_021255, DCAR_021259, DCAR_021278, DCAR_021409, DCAR_021570, DCAR_021704, DCAR_021742,
DCAR_021756, DCAR_021895, DCAR_021896, DCAR_021925, DCAR_021926, DCAR_021927, DCAR_021936, DCAR_022443, DCAR_022500, DCAR_022517, DCAR_022523, DCAR_022582, DCAR_022655, DCAR_022699, DCAR_022775, DCAR_022784, DCAR_022822, DCAR_022824, DCAR_022840, DCAR_022877, DCAR_022977, DCAR_022998, DCAR_023016, DCAR_023064, DCAR_023140,
DCAR_023199, DCAR_023474, DCAR_023475, DCAR_023487, DCAR_023528, DCAR_023763, DCAR_023888, DCAR_023892, DCAR_023907, DCAR_023922, DCAR_023968, DCAR_023997, DCAR_024007, DCAR_024118, DCAR_024204, DCAR_024230, DCAR_024362, DCAR_024592, DCAR_024659, DCAR_024756, DCAR_025421, DCAR_025431, DCAR_025463, DCAR_025507, DCAR_025511,
DCAR_025595, DCAR_025614, DCAR_025684, DCAR_025718, DCAR_025786, DCAR_025889, DCAR_025998, DCAR_026018, DCAR_026081, DCAR_026088, DCAR_026122, DCAR_026155, DCAR_026270, DCAR_026276, DCAR_026424, DCAR_026553, DCAR_026670, DCAR_026875, DCAR_026975, DCAR_027107, DCAR_027191, DCAR_027203, DCAR_027231, DCAR_027283, DCAR_027306,
DCAR_027415, DCAR_027461, DCAR_027496, DCAR_027596, DCAR_027640, DCAR_027642, DCAR_027646, DCAR_027659, DCAR_027714, DCAR_027726, DCAR_027728, DCAR_027834, DCAR_027968, DCAR_028028, DCAR_028067, DCAR_028128, DCAR_028132, DCAR_028160, DCAR_028192, DCAR_028205, DCAR_028421, DCAR_028474, DCAR_028573, DCAR_028632, DCAR_028855,
DCAR_028884, DCAR_028909, DCAR_029022, DCAR_029026, DCAR_029037, DCAR_029496, DCAR_029534, DCAR_029668, DCAR_029717, DCAR_029762, DCAR_029798, DCAR_029846, DCAR_029913, DCAR_029970, DCAR_030009, DCAR_030010, DCAR_030128, DCAR_030173, DCAR_030319, DCAR_030498, DCAR_030528, DCAR_030552, DCAR_030559, DCAR_030589, DCAR_030644,
DCAR_030673, DCAR_030869, DCAR_030883, DCAR_031030, DCAR_031075, DCAR_031079, DCAR_031102, DCAR_031335, DCAR_031399, DCAR_031538, DCAR_031547, DCAR_031868, DCAR_031908, DCAR_032069, DCAR_032216
